Regulon: KN540018.1_FG007 targets
Species: Oryza longistaminata
Database: PlantRegMap
Method: promoter motif matches that lie in conserved elements or pass the FunTFBS conservation filter

Targets with a functional binding site (FunTFBS) (20):
KN538723.1_FG103 KN538766.1_FG039 KN538797.1_FG017 KN538815.1_FG044 KN538835.1_FG008 KN538896.1_FG020 KN538901.1_FG026 KN538927.1_FG002 KN539041.1_FG001 KN539171.1_FG010 KN539249.1_FG012 KN539478.1_FG004 KN539536.1_FG006 KN539550.1_FG008 KN539660.1_FG008 KN540027.1_FG001 KN540038.1_FG002 KN540538.1_FG003 KN540628.1_FG004 KN541171.1_FG001

Targets with a motif in a conserved element (57):
KN539777.1_FG009 KN539741.1_FG004 KN538750.1_FG042 KN541084.1_FG003 KN539297.1_FG009 KN538804.1_FG001 KN538838.1_FG005 KN538785.1_FG052 KN538806.1_FG018 KN538924.1_FG009 KN538945.1_FG018 KN538742.1_FG010 KN538824.1_FG009 KN538920.1_FG016 KN542799.1_FG001 KN539521.1_FG015 KN538795.1_FG004 KN538765.1_FG045 KN538691.1_FG095 KN539097.1_FG019 KN539076.1_FG007 KN539284.1_FG010 KN542268.1_FG001 KN538887.1_FG001 KN538968.1_FG002
KN538687.1_FG054 KN539465.1_FG006 KN538967.1_FG015 KN539019.1_FG009 KN540203.1_FG004 KN538707.1_FG033 KN538905.1_FG015 KN539411.1_FG001 KN542373.1_FG001 KN539561.1_FG002 KN540151.1_FG001 KN540714.1_FG006 KN538905.1_FG017 KN538717.1_FG007 KN539944.1_FG006 KN539521.1_FG009 KN538694.1_FG035 KN538915.1_FG018 KN539140.1_FG006 KN539180.1_FG004 KN538715.1_FG126 KN539008.1_FG013 KN540112.1_FG004 KN538684.1_FG012 KN538755.1_FG007
KN538801.1_FG004 KN539678.1_FG002 KN540256.1_FG007 KN538950.1_FG007 KN539381.1_FG001 KN539534.1_FG001 KN538810.1_FG031
